A KEGG organism pathway
Organism: Metarhizium acridum (Eukaryotes > Fungi > Ascomycetes > Sordariomycetes)
Genes are placed on KEGG's reference pathway by orthology. The organism may not use every step.

Reaction sequence 1:
Step 1: alpha-D-Glucose => alpha-D-Glucose 6-phosphate. ATP + alpha-D-Glucose <=> ADP + alpha-D-Glucose 6-phosphate (R01786, EC 2.7.1.1). Catalysed by hexokinase: hxk1_1 (19247286), NAG5_1 (19247807), hxk1_3 (90962753), J3458_019820 (90963836).
Step 2: alpha-D-Glucose 6-phosphate <=> D-Fructose 6-phosphate (R13199, EC 5.3.1.9). Catalysed by glucose-6-phosphate isomerase: PGI1_2 (19244591).
Step 3: D-Fructose 6-phosphate => D-Fructose 1,6-bisphosphate. ATP + D-Fructose 6-phosphate <=> ADP + D-Fructose 1,6-bisphosphate (R00756, EC 2.7.1.11). Catalysed by 6-phosphofructokinase 1: PFK1_3 (19249209).
Step 4: D-Fructose 1,6-bisphosphate <=> Glycerone phosphate + D-Glyceraldehyde 3-phosphate (R01068, EC 4.1.2.13). Catalysed by fructose-bisphosphate aldolase, class II: FBA1_1 (19253185).
Step 5: Glycerone phosphate <=> D-Glyceraldehyde 3-phosphate. D-Glyceraldehyde 3-phosphate <=> Glycerone phosphate (R01015, EC 5.3.1.1). Catalysed by triosephosphate isomerase (TIM): TPI1_1 (19244712), J3458_004463 (19245496).
Step 6: D-Glyceraldehyde 3-phosphate <=> 3-Phospho-D-glyceroyl phosphate. D-Glyceraldehyde 3-phosphate + Orthophosphate + NAD+ <=> 3-Phospho-D-glyceroyl phosphate + NADH + H+ (R01061, EC 1.2.1.12). Catalysed by glyceraldehyde 3-phosphate dehydrogenase (phosphorylating): GPD1_4 (19253895).
Step 7: 3-Phospho-D-glyceroyl phosphate <=> 3-Phospho-D-glycerate. ATP + 3-Phospho-D-glycerate <=> ADP + 3-Phospho-D-glyceroyl phosphate (R01512, EC 2.7.2.3). Catalysed by phosphoglycerate kinase: PGK1_1 (19250016).
Step 8: 3-Phospho-D-glycerate <=> 2-Phospho-D-glycerate. 2-Phospho-D-glycerate <=> 3-Phospho-D-glycerate (R01518, EC 5.4.2.12). Catalysed by 2,3-bisphosphoglycerate-independent phosphoglycerate mutase: J3458_018926 (19246226).
Step 9: 2-Phospho-D-glycerate <=> Phosphoenolpyruvate. 2-Phospho-D-glycerate <=> Phosphoenolpyruvate + H2O (R00658, EC 4.2.1.11). Catalysed by enolase 1/2/3: ENO1 (19248905).
Step 10: Phosphoenolpyruvate => Pyruvate. ATP + Pyruvate <=> ADP + Phosphoenolpyruvate (R00200, EC 2.7.1.40). Catalysed by pyruvate kinase: PYK1_1 (19246696).

Reaction sequence 2:
Step 1: Oxaloacetate => Phosphoenolpyruvate. ATP + Oxaloacetate <=> ADP + Phosphoenolpyruvate + CO2 (R00341, EC 4.1.1.49). Catalysed by phosphoenolpyruvate carboxykinase (ATP): PCK1_1 (19249036).
Step 2: Phosphoenolpyruvate <=> 2-Phospho-D-glycerate. Reaction R00658 (ENO1), as in step 9 of reaction sequence 1.
Step 3: 2-Phospho-D-glycerate <=> 3-Phospho-D-glycerate. Reaction R01518 (J3458_018926), as in step 8 of reaction sequence 1.
Step 4: 3-Phospho-D-glycerate <=> 3-Phospho-D-glyceroyl phosphate. Reaction R01512 (PGK1_1), as in step 7 of reaction sequence 1.
Step 5: 3-Phospho-D-glyceroyl phosphate <=> D-Glyceraldehyde 3-phosphate. Reaction R01061 (GPD1_4), as in step 6 of reaction sequence 1.
Step 6: D-Glyceraldehyde 3-phosphate <=> Glycerone phosphate. Reaction R01015 (TPI1_1, J3458_004463), as in step 5 of reaction sequence 1.
Step 7: Glycerone phosphate + D-Glyceraldehyde 3-phosphate <=> D-Fructose 1,6-bisphosphate. Reaction R01068 (FBA1_1), as in step 4 of reaction sequence 1.
Step 8: D-Fructose 1,6-bisphosphate => D-Fructose 6-phosphate. D-Fructose 1,6-bisphosphate + H2O <=> D-Fructose 6-phosphate + Orthophosphate (R00762, EC 3.1.3.11). Catalysed by fructose-1,6-bisphosphatase I: FBP1_1 (19254150).

Reaction sequence 3:
Step 1: Pyruvate + Thiamin diphosphate => 2-(alpha-Hydroxyethyl)thiamine diphosphate. Pyruvate + Thiamin diphosphate <=> 2-(alpha-Hydroxyethyl)thiamine diphosphate + CO2 (R00014, EC 1.2.4.1, 4.1.1.1). Catalysed by pyruvate dehydrogenase E1 component subunit alpha: PDA1 (19249372); pyruvate dehydrogenase E1 component subunit beta: PDB1_3 (19250131); pyruvate decarboxylase: J3458_018709 (19244413), J3458_020217 (19253344), J3458_006828 (90962632).
Step 2: 2-(alpha-Hydroxyethyl)thiamine diphosphate + Enzyme N6-(lipoyl)lysine <=> [Dihydrolipoyllysine-residue acetyltransferase] S-acetyldihydrolipoyllysine + Thiamin diphosphate (R03270, EC 1.2.4.1). Catalysed by pyruvate dehydrogenase E1 component subunit alpha: PDA1; pyruvate dehydrogenase E1 component subunit beta: PDB1_3.
Step 3: [Dihydrolipoyllysine-residue acetyltransferase] S-acetyldihydrolipoyllysine <=> Acetyl-CoA + Enzyme N6-(dihydrolipoyl)lysine. Acetyl-CoA + Enzyme N6-(dihydrolipoyl)lysine <=> CoA + [Dihydrolipoyllysine-residue acetyltransferase] S-acetyldihydrolipoyllysine (R02569, EC 2.3.1.12). Catalysed by pyruvate dehydrogenase E2 component (dihydrolipoyllysine-residue acetyltransferase): LAT1 (19252468).
  Alternative to steps 1-3: Pyruvate => Acetyl-CoA. Pyruvate + CoA + NAD+ <=> Acetyl-CoA + CO2 + NADH + H+ (R00209, EC 1.2.1.104). Catalysed by pyruvate dehydrogenase E1 component subunit alpha: PDA1; pyruvate dehydrogenase E1 component subunit beta: PDB1_3; dihydrolipoyl dehydrogenase: LPD1_2 (19244422), LPD1_1 (90961541); pyruvate dehydrogenase E2 component (dihydrolipoyllysine-residue acetyltransferase): LAT1.
Step 4: Enzyme N6-(dihydrolipoyl)lysine <=> Enzyme N6-(lipoyl)lysine. Enzyme N6-(dihydrolipoyl)lysine + NAD+ <=> Enzyme N6-(lipoyl)lysine + NADH + H+ (R07618, EC 1.8.1.4). Catalysed by dihydrolipoyl dehydrogenase: LPD1_2, LPD1_1.

Further reactions:
  alpha-D-Glucose <=> beta-D-Glucose (R01602, EC 5.1.3.3). Catalysed by aldose 1-epimerase: J3458_018919 (19246220), J3458_000180 (19249965).
  beta-D-Glucose => beta-D-Glucose 6-phosphate. ATP + beta-D-Glucose <=> ADP + beta-D-Glucose 6-phosphate (R01600, EC 2.7.1.1). Catalysed by hexokinase: hxk1_1, NAG5_1, hxk1_3, J3458_019820.
  alpha-D-Glucose 6-phosphate <=> beta-D-Glucose 6-phosphate (R02739, EC 5.1.3.15, 5.3.1.9). Catalysed by glucose-6-phosphate 1-epimerase: J3458_020429 (19251953); glucose-6-phosphate isomerase: PGI1_2.
  alpha-D-Glucose 6-phosphate <=> beta-D-Fructose 6-phosphate (R02740, EC 5.3.1.9). Catalysed by glucose-6-phosphate isomerase: PGI1_2.
  Acetate => Acetyl-CoA. ATP + Acetate + CoA <=> AMP + Diphosphate + Acetyl-CoA (R00235, EC 6.2.1.1). Catalysed by acetyl-CoA synthetase: ACS2 (19250858).
  2-(alpha-Hydroxyethyl)thiamine diphosphate => Acetaldehyde. Acetaldehyde + Thiamin diphosphate <=> 2-(alpha-Hydroxyethyl)thiamine diphosphate (R00755, EC 4.1.1.1). Catalysed by pyruvate decarboxylase: J3458_018709, J3458_020217, J3458_006828.
  Acetaldehyde <=> Acetate. Acetaldehyde + NAD+ + H2O <=> Acetate + NADH + H+ (R00710, EC 1.2.1.3). Catalysed by aldehyde dehydrogenase (NAD+): ALD5_1 (19244405), J3458_005072 (19244542), ALD2_5 (19246660), ALD2_1 (19248568), ALD2_8 (19251172), J3458_013129 (19252510), J3458_004954 (90962426).
  (S)-Lactate <=> Pyruvate. (S)-Lactate + NAD+ <=> Pyruvate + NADH + H+ (R00703, EC 1.1.1.27). Catalysed by L-lactate dehydrogenase: J3458_021167 (19252268), J3458_021195 (90964207).
  Ethanol <=> Acetaldehyde. Ethanol + NADP+ <=> Acetaldehyde + NADPH + H+ (R00746, EC 1.1.1.2). Catalysed by alcohol dehydrogenase (NADP+): J3458_011787 (19246640), J3458_013392 (19247542), J3458_006943 (19253840).
  Ethanol <=> Acetaldehyde. Ethanol + NAD+ <=> Acetaldehyde + NADH + H+ (R00754, EC 1.1.1.1). Catalysed by S-(hydroxymethyl)glutathione dehydrogenase / alcohol dehydrogenase: FDH1_2 (19248224), FDH1_1 (90962425); alcohol dehydrogenase, propanol-preferring: ADH1 (19247869), J3458_019551 (19252417).
  D-Glucose 1-phosphate <=> alpha-D-Glucose 6-phosphate (R00959, EC 5.4.2.2). Catalysed by phosphoglucomutase: PGM2 (19247524).

This pathway is Glycolysis / Gluconeogenesis - Metarhizium acridum.
KEGG pathway maw00010
Class: Metabolism > Carbohydrate metabolism

Glycolysis is the process of converting glucose into pyruvate and generating small amounts of ATP (energy) and NADH (reducing power). It is a central pathway that produces important precursor metabolites: six-carbon compounds of glucose-6P and fructose-6P and three-carbon compounds of glycerone-P, glyceraldehyde-3P, glycerate-3P, phosphoenolpyruvate, and pyruvate. Acetyl-CoA, another important precursor metabolite, is produced by oxidative decarboxylation of pyruvate. When the enzyme genes of this pathway are examined in completely sequenced genomes, the reaction steps of three-carbon compounds from glycerone-P to pyruvate form a conserved core module, which is found in almost all organisms and which sometimes contains operon structures in bacterial genomes. Gluconeogenesis is a synthesis pathway of glucose from noncarbohydrate precursors. It is essentially a reversal of glycolysis with minor variations of alternative paths.

Modules complete in this genome:
  Glycolysis, core module involving three-carbon compounds (M00002)
  Gluconeogenesis, oxaloacetate => fructose-6P (M00003)
  Glycolysis (Embden-Meyerhof pathway), glucose => pyruvate (M00001)
  Pyruvate oxidation, pyruvate => acetyl-CoA (M00307)
